# Protein homeostasis > ubiquitin-proteasome system > ubiquitin-fold protein deconjugation > SUMO deconjugation > protease (OTS)

Organism: Selaginella moellendorffii
Source: MapMan bin assignment (PLAZA 5.0)

Genes assigned to this bin (2):
- SMO361G0085
- SMO347G0330

Identifier: 19.2.3.2.3
Parent bin: Protein homeostasis > ubiquitin-proteasome system > ubiquitin-fold protein deconjugation > SUMO deconjugation
